A KEGG organism pathway
Organism: Miniphocaeibacter halophilus (Prokaryotes > Bacteria > other Bacillota > Miniphocaeibacter)
Projected from a reference pathway through KEGG orthologs, so not all of it need apply to this organism.

Reaction sequence 1:
1) Pyruvate => (S)-2-Acetolactate. (S)-2-Acetolactate + CO2 <=> 2 Pyruvate (R00226, EC 2.2.1.6). Catalysed by acetolactate synthase I/II/III large subunit: ilvB (JFY71_00670), ilvB (JFY71_03735); acetolactate synthase I/III small subunit: ilvN (JFY71_03730).
2) (S)-2-Acetolactate <=> 3-Hydroxy-3-methyl-2-oxobutanoic acid (R05071, EC 1.1.1.86). Catalysed by ketol-acid reductoisomerase: ilvC (JFY71_00680).
3) 3-Hydroxy-3-methyl-2-oxobutanoic acid <=> (R)-2,3-Dihydroxy-3-methylbutanoate. (R)-2,3-Dihydroxy-3-methylbutanoate + NADP+ <=> 3-Hydroxy-3-methyl-2-oxobutanoic acid + NADPH + H+ (R04440, EC 1.1.1.86). Catalysed by ketol-acid reductoisomerase: ilvC.
Alternative to steps 2-3: (S)-2-Acetolactate => (R)-2,3-Dihydroxy-3-methylbutanoate. (R)-2,3-Dihydroxy-3-methylbutanoate + NADP+ <=> (S)-2-Acetolactate + NADPH + H+ (R04439, EC 1.1.1.86). Catalysed by ketol-acid reductoisomerase: ilvC.
4) (R)-2,3-Dihydroxy-3-methylbutanoate => 3-Methyl-2-oxobutanoic acid. (R)-2,3-Dihydroxy-3-methylbutanoate <=> 3-Methyl-2-oxobutanoic acid + H2O (R04441, EC 4.2.1.9). Catalysed by dihydroxy-acid dehydratase: JFY71_00550, ilvD (JFY71_00675).
5) 3-Methyl-2-oxobutanoic acid => L-Valine. L-Valine + 2-Oxoglutarate <=> 3-Methyl-2-oxobutanoic acid + L-Glutamate (R01214, EC 2.6.1.42). Catalysed by branched-chain amino acid aminotransferase: JFY71_01205.
6) New starting compound: 2-Oxobutanoate => (S)-2-Aceto-2-hydroxybutanoate. Pyruvate + 2-Oxobutanoate <=> (S)-2-Aceto-2-hydroxybutanoate + CO2 (R08648, EC 2.2.1.6). Catalysed by acetolactate synthase I/II/III large subunit: ilvB; acetolactate synthase I/III small subunit: ilvN.
7) (S)-2-Aceto-2-hydroxybutanoate <=> (R)-3-Hydroxy-3-methyl-2-oxopentanoate (R05069, EC 1.1.1.86). Catalysed by ketol-acid reductoisomerase: ilvC.
8) (R)-3-Hydroxy-3-methyl-2-oxopentanoate <=> (R)-2,3-Dihydroxy-3-methylpentanoate. (R)-2,3-Dihydroxy-3-methylpentanoate + NADP+ <=> (R)-3-Hydroxy-3-methyl-2-oxopentanoate + NADPH + H+ (R05068, EC 1.1.1.86). Catalysed by ketol-acid reductoisomerase: ilvC.
9) (R)-2,3-Dihydroxy-3-methylpentanoate => (S)-3-Methyl-2-oxopentanoic acid. (R)-2,3-Dihydroxy-3-methylpentanoate <=> (S)-3-Methyl-2-oxopentanoic acid + H2O (R05070, EC 4.2.1.9). Catalysed by dihydroxy-acid dehydratase: JFY71_00550, ilvD.
10) (S)-3-Methyl-2-oxopentanoic acid => L-Isoleucine. L-Isoleucine + 2-Oxoglutarate <=> (S)-3-Methyl-2-oxopentanoic acid + L-Glutamate (R02199, EC 2.6.1.42). Catalysed by branched-chain amino acid aminotransferase: JFY71_01205.

Reaction sequence 2:
1) 3-Methyl-2-oxobutanoic acid + Acetyl-CoA => alpha-Isopropylmalate. alpha-Isopropylmalate + CoA <=> Acetyl-CoA + 3-Methyl-2-oxobutanoic acid + H2O (R01213, EC 2.3.3.13). Catalysed by 2-isopropylmalate synthase: JFY71_01620.
2) alpha-Isopropylmalate <=> (2R,3S)-3-Isopropylmalate. alpha-Isopropylmalate <=> 2-Isopropylmaleate + H2O (R03968, EC 4.2.1.33). Catalysed by 3-isopropylmalate/(R)-2-methylmalate dehydratase large subunit: leuC (JFY71_01615); 3-isopropylmalate/(R)-2-methylmalate dehydratase small subunit: leuD (JFY71_01610). Then: (2R,3S)-3-Isopropylmalate <=> 2-Isopropylmaleate + H2O (R04001, EC 4.2.1.33). Catalysed by 3-isopropylmalate/(R)-2-methylmalate dehydratase large subunit: leuC; 3-isopropylmalate/(R)-2-methylmalate dehydratase small subunit: leuD.
3) (2R,3S)-3-Isopropylmalate => 4-Methyl-2-oxopentanoate. (2R,3S)-3-Isopropylmalate + NAD+ <=> (2S)-2-Isopropyl-3-oxosuccinate + NADH + H+ (R04426, EC 1.1.1.85). Catalysed by 3-isopropylmalate dehydrogenase: leuB (JFY71_01605). Then: 4-Methyl-2-oxopentanoate + CO2 <=> (2S)-2-Isopropyl-3-oxosuccinate (R01652). Non-enzymatic.

Reaction sequence 3 (genes listed for only part of it):
1) Pyruvate => (R)-2-Methylmalate. Reaction R07399. No gene is listed for this step.
2) (R)-2-Methylmalate => 2-Methylmaleate. (R)-2-Methylmalate <=> 2-Methylmaleate + H2O (R03896, EC 4.2.1.35). Catalysed by 3-isopropylmalate/(R)-2-methylmalate dehydratase large subunit: leuC; 3-isopropylmalate/(R)-2-methylmalate dehydratase small subunit: leuD.
3) 2-Methylmaleate => D-erythro-3-Methylmalate. 2-Methylmaleate + H2O <=> D-erythro-3-Methylmalate (R03898, EC 4.2.1.35). Catalysed by 3-isopropylmalate/(R)-2-methylmalate dehydratase large subunit: leuC; 3-isopropylmalate/(R)-2-methylmalate dehydratase small subunit: leuD.
4) D-erythro-3-Methylmalate => 2-Oxobutanoate. 2-Oxobutanoate + CO2 + NADH + H+ <=> D-erythro-3-Methylmalate + NAD+ (R00994, EC 1.1.1.85). Catalysed by 3-isopropylmalate dehydrogenase: leuB.

Further reactions:
L-Threonine => 2-Oxobutanoate. L-Threonine <=> 2-Oxobutanoate + Ammonia (R00996, EC 4.3.1.19). Catalysed by threonine dehydratase: JFY71_02685.
L-Leucine <=> 4-Methyl-2-oxopentanoate. L-Leucine + 2-Oxoglutarate <=> 4-Methyl-2-oxopentanoate + L-Glutamate (R01090, EC 2.6.1.42). Catalysed by branched-chain amino acid aminotransferase: JFY71_01205.

Name of this pathway: Valine, leucine and isoleucine biosynthesis - Miniphocaeibacter halophilus
KEGG pathway mhap00290
Class: Metabolism > Amino acid metabolism

Modules complete in this genome:
Valine/isoleucine biosynthesis, pyruvate => valine / 2-oxobutanoate => isoleucine (M00019)
Isoleucine biosynthesis, threonine => 2-oxobutanoate => isoleucine (M00570)
Leucine biosynthesis, 2-oxoisovalerate => 2-oxoisocaproate (M00432)
